DUMP biosynthesis in Pyrobaculum arsenaticum

Class: Pyrimidine metabolism. Proteins placed by automatic annotation (unreviewed entries).

Sub-pathway: dUMP from dCTP (dUTP route)
Step 1 of 2: dCTP deaminase (EC 3.5.4.13). Genes: dcd (HC235_08360, A0A7L4PD37)
  dCTP + H2O + H(+) = dUTP + NH4(+) [RHEA:22680]
